Tetrahydrofolate biosynthesis in Actinia tenebrosa

Class: Cofactor biosynthesis. Proteins placed by automatic annotation (unreviewed entries).

Other members. Genes: LOC116293431 (A0A6P8HVU4)
